Pseudosulfitobacter pseudonitzschiae SMR1
=========================================

Carbohydrate-active enzymes of this genome, by CAZy family (locus or protein name [GenBank protein]).
Taxonomy ID: 1402135
Lineage: cellular organisms; Bacteria; Pseudomonadati; Pseudomonadota; Alphaproteobacteria; Rhodobacterales; Roseobacteraceae; Pseudosulfitobacter
Glycoside Hydrolases (GH) in 26 proteins; GlycosylTransferases (GT) in 43 proteins; Carbohydrate Esterases (CE) in 3 proteins; Carbohydrate-Binding Modules (CBM) in 2 proteins

GH3
  SULPSESMR1_01275 (NagZ) [ASM72096.1]
GH13
  SULPSESMR1_00213 (GtfA) [ASM71050.1]
GH15
  SULPSESMR1_00486 [ASM71320.1]
GH23
  SULPSESMR1_01719 (SlT) [ASM72530.1]
  SULPSESMR1_02173 (SlT) [ASM72974.1]
  SULPSESMR1_03622 (SlT) [ASM75665.1]
  SULPSESMR1_04561 (SlT) [ASM75718.1]
  SULPSESMR1_04566 [ASM75723.1]
  SULPSESMR1_03474 (SlT) [ASM74246.1]
  SULPSESMR1_01075 [ASM71900.1]
  SULPSESMR1_04203 [ASM75395.1]
  SULPSESMR1_04208 (SlT) [ASM75400.1]
  SULPSESMR1_03627 (SlT) [ASM75670.1]
  SULPSESMR1_03743 (SlT) [ASM75541.1]
  SULPSESMR1_03747 (SlT) [ASM75545.1]
GH25
  SULPSESMR1_00306 (AcM) [ASM71141.1]
GH102
  SULPSESMR1_03196 (MltA) [ASM73973.1]
GH103
  SULPSESMR1_00032 (MltB) [ASM70873.1]
  SULPSESMR1_01062 (MltB) [ASM71888.1]
  SULPSESMR1_03266 (MltB) [ASM74042.1]
  SULPSESMR1_02695 (MltB) [ASM73490.1]
GH108
  SULPSESMR1_01794 [ASM72602.1]
GH186
  SULPSESMR1_00445 (MdoG) [ASM71280.1]
GHnc
  SULPSESMR1_01099 [ASM71924.1]
  SULPSESMR1_02952 [ASM73733.1]
  SULPSESMR1_04372 (Virb1) [ASM75095.1]
GT1
  SULPSESMR1_00238 (MurG) [ASM71074.1]
  SULPSESMR1_00242 [ASM71078.1]
GT2
  SULPSESMR1_00871 [ASM71701.1]
  SULPSESMR1_03096 [ASM73873.1]
  SULPSESMR1_04625 (WfgD) (fragment) [ASM74326.1]
  SULPSESMR1_00477 [ASM71311.1]
  SULPSESMR1_00444 (OpgH) [ASM71279.1]
  SULPSESMR1_02099 [ASM72901.1]
GT4
  SULPSESMR1_04020 [ASM74939.1]
  SULPSESMR1_05005 (MshA) [ASM74699.1]
  SULPSESMR1_03048 (PimA) [ASM73826.1]
  SULPSESMR1_05015 [ASM74705.1]
  SULPSESMR1_03093 [ASM73870.1]
  SULPSESMR1_05001 (PimA) [ASM74695.1]
  SULPSESMR1_05017 (MshA) (fragment) [ASM74707.1]
  SULPSESMR1_00241 (TuaC) [ASM71077.1]
  SULPSESMR1_04937 (PimA) [ASM74632.1]
  SULPSESMR1_01893 (KanF) [ASM72701.1]
  SULPSESMR1_00240 (KanE) [ASM71076.1]
GT11
  SULPSESMR1_02936 (WbnK) [ASM73717.1]
GT14
  SULPSESMR1_03427 [ASM74199.1]
  SULPSESMR1_03091 [ASM73868.1]
GT19
  SULPSESMR1_01700 (LpxB) [ASM72511.1]
GT20
  SULPSESMR1_00484 (OtsA) [ASM71318.1]
GT25
  SULPSESMR1_02932 [ASM73713.1]
GT28
  SULPSESMR1_01942 (MurG) [ASM72750.1]
GT30
  SULPSESMR1_01892 (WaaA) [ASM72700.1]
  SULPSESMR1_02986 (WaaA) [ASM73767.1]
GT32
  SULPSESMR1_03402 [ASM74174.1]
GT51
  SULPSESMR1_03068 (MtgA) [ASM73846.1]
  SULPSESMR1_03304 (PbpF) [ASM74080.1]
  SULPSESMR1_01237 (MrcA) [ASM72058.1]
  SULPSESMR1_03435 (PbpG) [ASM74207.1]
GT81
  SULPSESMR1_00022 (GpgS) [ASM70863.1]
GT107+GT107
  SULPSESMR1_02523 [ASM73320.1]
GT119
  SULPSESMR1_00069 (MrdB) [ASM70910.1]
  SULPSESMR1_01943 (FtsW) [ASM72751.1]
GTnc
  SULPSESMR1_01810 [ASM72618.1]
  SULPSESMR1_05006 [ASM74700.1]
  SULPSESMR1_01808 [ASM72616.1]
  SULPSESMR1_02389 [ASM73186.1]
  SULPSESMR1_04932 (PseG) [ASM74627.1]
  SULPSESMR1_03092 [ASM73869.1]
CE4
  SULPSESMR1_02900 (UaO) [ASM73681.1]
  SULPSESMR1_04878 (UaO) [ASM74574.1]
CE11
  SULPSESMR1_01932 (LpxC) [ASM72740.1]
CBM50
  SULPSESMR1_01026 [ASM71852.1]
CBM50+CBM50
  SULPSESMR1_01828 (NlpD) [ASM72636.1]